Biotin biosynthesis in Hypsizygus marmoreus

Class: Cofactor biosynthesis. Proteins placed by automatic annotation (unreviewed entries).

Other members. Genes: BIO3-BIO1 (Hypma_008822, A0A369JPJ4), bio2 (Hypma_015234, A0A369KBV8)
